A KEGG organism pathway
Organism: Halorubrum xinjiangense MBLA0028
Genes are placed on KEGG's reference pathway by orthology. The organism may not use every step.
Only part of this genome's gene assignments is listed here.

[Reactions]
- 5-Fluorouridine => 5-Fluorouridine monophosphate. 5-Fluorouridine + ATP <=> 5-Fluorouridine monophosphate + ADP (R08232, EC 2.7.1.48). Catalysed by uridine kinase: udk (ACOZ35_05940).

Name of this pathway: Drug metabolism - other enzymes - Halorubrum xinjiangense MBLA0028
KEGG pathway hxj00983
Class: Metabolism > Xenobiotics biodegradation and metabolism
